ECM-receptor interaction - Aethina tumida (small hive beetle)
KEGG pathway atd04512
Organism: Aethina tumida (small hive beetle) (Eukaryotes > Animals > Insects > Coleoptera)
Derived from the reference map by orthology, which does not show that the pathway is active here.
Class: Environmental Information Processing > Signaling molecules and interaction

The extracellular matrix (ECM) consists of a complex mixture of structural and functional macromolecules and serves an important role in tissue and organ morphogenesis and in the maintenance of cell and tissue structure and function. Specific interactions between cells and the ECM are mediated by transmembrane molecules, mainly integrins and perhaps also proteoglycans, CD36, or other cell-surface-associated components. These interactions lead to a direct or indirect control of cellular activities such as adhesion, migration, differentiation, proliferation, and apoptosis. In addition, integrins function as mechanoreceptors and provide a force-transmitting physical link between the ECM and the cytoskeleton. Integrins are a family of glycosylated, heterodimeric transmembrane adhesion receptors that consist of noncovalently bound alpha- and beta-subunits.

## Interactions and regulation (reference wiring, genes placed by orthology)
* Key: -> activation, -| inhibition, => induced expression, =| repressed expression, --- binding, -+- dissociation, ..> indirect effect, -/- lost interaction, ... state change.
* Col4a1 group (Col4a1, vkg, 109593871 [COL2A], 109606421 [COL4A], 109609178 [COL9A]) -> mys
* LanB2/LanB1/109596062 [LAMA1_2] -> mys
* Col4a1 group -> mys
* LanB2/LanB1/109596062 [LAMA1_2] -> mys
* LanB2/LanB1/109596062 [LAMA1_2] -> mys
* 109602774 [THBS2S] -> mys
* Col4a1 group -> mys
* Col4a1 group -> mys
* LanB2/LanB1/109596062 [LAMA1_2] -> mys
* LanB2/LanB1/109596062 [LAMA1_2] -> 109593877 [SV2] group (109593877 [SV2], 109597025 [SV2], 109604678 [SV2], 109605775 [SV2], 109609472 [SV2])
* Col4a1 group -> mys
* Col4a1 group -> mys
* LanB2/LanB1/109596062 [LAMA1_2] -> mys
* LanB2/LanB1/109596062 [LAMA1_2] -> 109594359 [DAG1]
* LanB2/LanB1/109596062 [LAMA1_2] -> mys
* 109603507 [HMMR] is linked to Hyaluronic acid via Hyaluronic acid

## Genes
* 109602774: cartilage oligomeric matrix protein [K04659]
* LanB2 (109606801): laminin, gamma 1 [K05635]
* LanB1 (109608806): laminin, beta 1 [K05636]
* 109596062: laminin, alpha 1/2 [K05637]
* mys (109596533): integrin beta-PS isoform X2 [K05719]
* Col4a1 (109599744): collagen alpha-1(IV) chain [K06237]
* vkg (109604061): collagen alpha-2(IV) chain [K06237]
* 109606421: collagen alpha-2(IV) chain [K06237]
* 109593877: synaptic vesicle glycoprotein 2C-like isoform X1 [K06258]
* 109597025: synaptic vesicle glycoprotein 2C-like isoform X1 [K06258]
* 109604678: synaptic vesicle glycoprotein 2C-like [K06258]
* 109605775: synaptic vesicle glycoprotein 2B-like isoform X2 [K06258]
* 109609472: synaptic vesicle glycoprotein 2B [K06258]
* 109594359: dystroglycan 1 [K06265]
* 109603507: hyaluronan-mediated motility receptor [K06267]
* 109609178: collagen type IX alpha [K08131]
* 109593871: collagen type II alpha [K19719]
